L-leucine biosynthesis in Lactococcus lactis

Class: Amino-acid biosynthesis. Proteins placed by automatic annotation (unreviewed entries).

Sub-pathway: L-leucine from 3-methyl-2-oxobutanoate
Step 4 of 4: branched-chain-amino-acid transaminase (EC 2.6.1.42). Genes: ilvE (Q9JRK6)
  L-isoleucine + 2-oxoglutarate = (S)-3-methyl-2-oxopentanoate + L-glutamate [RHEA:24801]
  L-leucine + 2-oxoglutarate = 4-methyl-2-oxopentanoate + L-glutamate [RHEA:18321]
  L-valine + 2-oxoglutarate = 3-methyl-2-oxobutanoate + L-glutamate [RHEA:24813]
